Ubiquinone and other terpenoid-quinone biosynthesis in Sediminibacterium salmoneum NBRC 103935
Subsystem of AGORA2 Sediminibacterium salmoneum NBRC 103935, a genome-scale metabolic model of Sediminibacterium salmoneum NBRC 103935, version 2.01. It holds 12 reactions.

reaction | equation | compartment | EC | gene rule | PMID
Hydroxybenzoate octaprenyltransferase | 4-hydroxybenzoate + all-trans-Octaprenyl diphosphate -> 3-Octaprenyl-4-hydroxybenzoate + Diphosphate | cytosol | 2.5.1.39 | - | -
Octaprenyl-hydroxybenzoate decarboxylase | 3-Octaprenyl-4-hydroxybenzoate + H+ -> 2-Octaprenylphenol + CO2 | cytosol | 4.1.1.- | - | -
2-Octaprenylphenol hydroxylase (anaerobic) | 2-Octaprenylphenol + 2 ATP + 3 H2O + NAD+ -> 2-Octaprenyl-6-hydroxyphenol + 2 ADP + 3 H+ + NADH + 2 phosphate | cytosol | - | - | -
2-octaprenyl-6-hydroxyphenol methylase | 2-Octaprenyl-6-hydroxyphenol + S-Adenosyl-L-methionine -> 2-Octaprenyl-6-methoxyphenol + S-Adenosyl-L-homocysteine + H+ | cytosol | 2.1.1.222, 2.1.1.64 | - | -
2-octaprenyl-6-methoxyphenol hydroxylase (anaerobic) | 2-Octaprenyl-6-methoxyphenol + 2 ATP + 3 H2O + NAD+ -> 2-Octaprenyl-6-methoxy-1,4-benzoquinol + 2 ADP + 3 H+ + NADH + 2 phosphate | cytosol | 1.14.13.- | - | -
2-Octaprenyl-6-methoxy-benzoquinol methylase | 2-Octaprenyl-6-methoxy-1,4-benzoquinol + S-Adenosyl-L-methionine -> 2-Octaprenyl-3-methyl-6-methoxy- 1,4-benzoquinol + S-Adenosyl-L-homocysteine + H+ | cytosol | 2.1.1.201 | - | -
2-Octaprenyl-3-methyl-6-methoxy-1,4-benzoquinol hydroxylase (anaerobic) | 2-Octaprenyl-3-methyl-6-methoxy- 1,4-benzoquinol + 2 ATP + 3 H2O + NAD+ -> 2-Octaprenyl-3-methyl-5-hydroxy-6-methoxy-1,4-benzoquinol + 2 ADP + 3 H+ + NADH + 2 phosphate | cytosol | 1.14.13.- | - | -
3-Dimethylubiquinonol 3-methyltransferase | 2-Octaprenyl-3-methyl-5-hydroxy-6-methoxy-1,4-benzoquinol + S-Adenosyl-L-methionine -> S-Adenosyl-L-homocysteine + H+ + Ubiquinol-8 | cytosol | 2.1.1.64 | - | -
S-adenosylmethione:2-demthylmenaquinone methyltransferase (menaquinone 7), reversed | S-Adenosyl-L-homocysteine + H+ + Menaquinone 7 -> 2-Demethylmenaquinone 7 + S-Adenosyl-L-methionine | cytosol | 2.1.1.163 | - | -
1,4-dihydroxy-2-naphthoate polyprenyltransferase | 2-Demethylmenaquinone 7 + CO2 + NADH + Diphosphate -> 1,4-Dihydroxy-2-naphthoate + all-trans-Heptaprenyl diphosphate + NAD+ | cytosol | 2.5.1.74 | - | -
1,4-dihydroxy-2-naphthoate octaprenyltransferase | 1,4-Dihydroxy-2-naphthoate + H+ + all-trans-Octaprenyl diphosphate -> 2-Demethylmenaquinol 8 + CO2 + Diphosphate | cytosol | 2.5.1.74 | - | -
S-adenosylmethione:2-demthylmenaquinole methyltransferase (menaquinone 8) | 2-Demethylmenaquinol 8 + S-Adenosyl-L-methionine -> S-Adenosyl-L-homocysteine + H+ + Menaquinol 8 | cytosol | 2.1.1.163 | - | -